Prion disease - Equus przewalskii (Przewalski's horse)
KEGG pathway epz05020
Organism: Equus przewalskii (Przewalski's horse) (Eukaryotes > Animals > Mammals > Perissodactyla)
Genes are placed on KEGG's reference pathway by orthology. The organism may not use every step.
Class: Human Diseases > Neurodegenerative disease

Prion diseases, also termed transmissible spongiform encephalopathies (TSEs), are a group of fatal neurodegenerative diseases that affect humans and a number of other animal species. The etiology of these diseases is thought to be associated with the conversion of a normal protein, PrPC, into an infectious, pathogenic form, PrPSc. The conversion is induced by prion infections (for example, variant Creutzfeldt-Jakob disease (vCJD), iatrogenic CJD, Kuru), mutations (familial CJD, Gerstmann-Straussler-Scheinker syndrome, fatal familial insomnia (FFI)) or unknown factors (sporadic CJD (sCJD)), and is thought to occur after PrPC has reached the plasma membrane or is re-internalized for degradation. The PrPSc form shows greater protease resistance than PrPC and accumulates in affected individuals, often in the form of extracellular plaques. Pathways that may lead to neuronal death comprise oxidative stress, regulated activation of complement, ubiquitin-proteasome and endosomal-lysosomal systems, synaptic alterations and dendritic atrophy, corticosteroid response, and endoplasmic reticulum stress. In addition, the conformational transition could lead to the lost of a beneficial activity of the natively folded protein, PrPC.

Interactions and regulation (reference wiring, genes placed by orthology):
Key: -> activation, -| inhibition, => induced expression, =| repressed expression, --- binding, -+- dissociation, ..> indirect effect, -/- lost interaction, ... state change.
PRNP ... PRNP
PRNP --- NCAM2/NCAM1; LAMC1
PRNP -> STIP1; FYN
PRNP -> SOD1 (indirect effect)
PRNP -| BAX (indirect effect)
STIP1 -> 3',5'-Cyclic AMP
3',5'-Cyclic AMP -> PRKACB/PRKACA
PRNP --- HSPA5
Calcium cation -> PPP3CB group (PPP3CB, PPP3CA, PPP3CC, PPP3R1, PPP3R2)
PPP3CB group -> BAD (dephosphorylation)
PRNP -| HSPA5
PRNP -> RYR1/RYR2/RYR3; ITPR1 group (ITPR1, ITPR2, ITPR3, 103548182 [ITPR2]) (indirect effect)
HSPA5 -| EIF2AK3
EIF2AK3 -> EIF2S1
EIF2S1 -> ATF4
ATF4 => DDIT3
103559836 [CASP12] -> CASP3
PRNP -| CACNA1B group (CACNA1B, CACNA1C, CACNA1D, CACNA1F, CACNA1S)
PRNP -| the complex of PSMA6 group (PSMA6, PSMA2, PSMA4, PSMA7, PSMA8, PSMA5, PSMA1, PSMA3, PSMB6, PSMB7, PSMB3, PSMB2, PSMB5, PSMB1, PSMB4) + PSMC2 group (PSMC2, PSMC1, PSMC4, PSMC6, PSMC3, PSMC5, PSMD2, PSMD1, PSMD3, PSMD9, PSMD12, PSMD11, PSMD6, PSMD7, PSMD13, PSMD4, PSMD14, PSMD8, SEM1)
APAF1 -> CASP9
CASP9 -> CASP3
CYCS/103547975 [CYC] -> CASP9
PRNP ... PRNP
PRNP ... PRNP
PRNP -> NOTCH1 (indirect effect)
PRNP -> CAV1/CAV2/CAV3
CAV1/CAV2/CAV3 -> FYN
FYN -> PIK3CD group (PIK3CD, PIK3CB, PIK3CA, PIK3R1, PIK3R3, PIK3R2, 103554655 [PIK3CA_B_D])
PIK3CD group -> PRKCD
PRKCD -> the complex of CYBB + CYBA + NCF1 + NCF2 + RAC1/RAC2/103552260 [RAC1] + NCF4
the complex of CYBB + CYBA + NCF1 + NCF2 + RAC1/RAC2/103552260 [RAC1] + NCF4 -> MAPK3/MAPK1
the complex of CYBB + CYBA + NCF1 + NCF2 + RAC1/RAC2/103552260 [RAC1] + NCF4 -> Hydrogen peroxide/Superoxide
MAPK3/MAPK1 -> CREB1 group (CREB1, ATF2, ATF4, CREB3L3, CREB3L4, CREB3, CREB3L2, CREB3L1, CREB5, ATF6B)
CREB1 group => EGR1
EGR1 => CCL5
PRNP -> GSK3B; CSNK2A1/CSNK2A2/CSNK2B
CSNK2A1/CSNK2A2/CSNK2B -| KIF5C group (KIF5C, KIF5A, KIF5B, KLC4, KLC2, KLC1, KLC3) (phosphorylation)
GSK3B -| KIF5C group (phosphorylation)

Genes:
SDHA (103560327): succinate dehydrogenase complex flavoprotein subunit [K00234; EC 1.3.5.1]
SDHB (103540492): succinate dehydrogenase complex iron sulfur subunit [K00235; EC 1.3.5.1]
SDHC (103560002): succinate dehydrogenase complex subunit [K00236]
SDHD (103565881): succinate dehydrogenase complex subunit [K00237]
UQCRFS1 (103542603): cytochrome b-c1 complex subunit Rieske [K00411; EC 7.1.1.8]
CYTB (19019459): cytochrome b [K00412]
CYC1 (103560809): cytochrome c1 [K00413]
UQCRC1 (103556020): cytochrome b-c1 complex subunit 1 [K00414]
UQCRC2 (103565266): cytochrome b-c1 complex subunit 2 [K00415]
UQCRH (103551865): cytochrome b-c1 complex subunit 6 [K00416]
UQCRB (103555106): cytochrome b-c1 complex subunit 7 [K00417]
UQCRQ (103563123): cytochrome b-c1 complex subunit 8 [K00418]
UQCR10 (103548091): cytochrome b-c1 complex subunit 9 [K00419]
UQCR11 (103544594): cytochrome b-c1 complex subunit 10 [K00420]
PIK3CD (103549076): phosphatidylinositol-4,5-bisphosphate 3-kinase catalytic subunit delta [K00922; EC 2.7.1.153]
PIK3CB (103550588): phosphatidylinositol 4,5-bisphosphate 3-kinase catalytic subunit beta isoform [K00922; EC 2.7.1.153]
PIK3CA (103552150): phosphatidylinositol-4,5-bisphosphate 3-kinase catalytic subunit alpha [K00922; EC 2.7.1.153]
103554655: phosphatidylinositol 4 [K00922; EC 2.7.1.153]
APAF1 (103550811): apoptotic peptidase activating factor 1 [K02084]
ATP8 (19019451): ATP synthase F0 subunit 8 [K02125]
ATP6 (19019449): ATP synthase F0 subunit 6 [K02126]
ATP5PB (103547799): ATP synthase, H+ transporting, mitochondrial Fo complex subunit B1 [K02127]
ATP5MC3 (103553755): ATP synthase, H+ transporting, mitochondrial Fo complex subunit C3 (subunit 9) [K02128]
ATP5MC2 (103556107): ATP synthase, H+ transporting, mitochondrial Fo complex subunit C2 (subunit 9) [K02128]
ATP5MC1 (103559309): ATP synthase, H+ transporting, mitochondrial Fo complex subunit C1 (subunit 9) [K02128]
ATP5PF (103547123): ATP synthase, H+ transporting, mitochondrial Fo complex subunit F6 [K02131]
ATP5F1A (103560399): ATP synthase, H+ transporting, mitochondrial F1 complex, alpha subunit 1, cardiac muscle [K02132]
ATP5F1B (103565328): ATP synthase, H+ transporting, mitochondrial F1 complex, beta polypeptide [K02133; EC 7.1.2.2]
ATP5F1D (103545532): ATP synthase, H+ transporting, mitochondrial F1 complex, delta subunit [K02134]
ATP5F1E (103565405): ATP synthase, H+ transporting, mitochondrial F1 complex, epsilon subunit [K02135]
ATP5F1C (103556812): ATP synthase, H+ transporting, mitochondrial F1 complex, gamma polypeptide 1 [K02136]
ATP5PO (103549004): ATP synthase, H+ transporting, mitochondrial F1 complex, O subunit [K02137]
ATP5PD (103546567): ATP synthase, H+ transporting, mitochondrial Fo complex subunit [K02138]
BAD (103542187): BCL2 associated agonist of cell death [K02158]
BAX (103553312): BCL2 associated X, apoptosis regulator [K02159]
CASP3 (103549132): caspase 3 [K02187; EC 3.4.22.56]
COX1 (19019454): cytochrome c oxidase subunit I [K02256; EC 7.1.1.9]
COX2 (19019450): cytochrome c oxidase subunit II [K02261]
COX3 (19019448): cytochrome c oxidase subunit III [K02262]
COX4I1 (103548795): cytochrome c oxidase subunit 4 isoform 1 [K02263]
COX4I2 (103559167): cytochrome c oxidase subunit 4 isoform 2 [K02263]
COX5A (103552342): cytochrome c oxidase subunit 5A [K02264]
COX5B (103561437): cytochrome c oxidase subunit 5B [K02265]
COX6A1 (103540592): cytochrome c oxidase subunit 6A1 [K02266]
COX6A2 (103547253): cytochrome c oxidase subunit 6A2 [K02266]
COX6B1 (103566080): cytochrome c oxidase subunit 6B1 [K02267]
COX6B2 (139085529): cytochrome c oxidase subunit 6b [K02267]
COX6C (103564642): cytochrome c oxidase subunit 6C [K02268]
COX7A2 (103552395): cytochrome c oxidase subunit 7A2 [K02270]
COX7A2L (103557604): cytochrome c oxidase subunit 7A-related protein [K02270]
COX7A1 (103561571): uncharacterized LOC103561571 [K02270]
COX7B (103541818): cytochrome c oxidase subunit 7B [K02271]
COX7B2 (103551834): cytochrome c oxidase subunit 7B2 [K02271]
COX7C (103555318): cytochrome c oxidase subunit 7C [K02272]
103557901: uncharacterized LOC103557901 [K02273]
COX8A (103565278): cytochrome c oxidase subunit 8A [K02273]
NOTCH1 (103565355): notch 1 [K02599]
PIK3R1 (103548220): phosphoinositide-3-kinase regulatory subunit 1 [K02649]
PIK3R3 (103551868): phosphoinositide-3-kinase regulatory subunit 3 [K02649]
PIK3R2 (103561550): phosphoinositide-3-kinase regulatory subunit 2 [K02649]
PSMA1 (103541675): proteasome subunit alpha 1 [K02725; EC 3.4.25.1]
PSMA2 (103550651): proteasome subunit alpha 2 [K02726; EC 3.4.25.1]
PSMA3 (103564369): proteasome subunit alpha 3 [K02727; EC 3.4.25.1]
PSMA4 (103560067): proteasome subunit alpha 4 [K02728; EC 3.4.25.1]
PSMA5 (103553059): proteasome subunit alpha 5 [K02729; EC 3.4.25.1]
PSMA6 (103546401): proteasome subunit alpha 6 [K02730; EC 3.4.25.1]
PSMA7 (103550983): proteasome subunit alpha 7 [K02731; EC 3.4.25.1]
PSMA8 (103555806): proteasome subunit alpha 8 [K02731; EC 3.4.25.1]
PSMB1 (103564700): proteasome subunit beta 1 [K02732; EC 3.4.25.1]
PSMB2 (103559661): proteasome subunit beta 2 [K02734; EC 3.4.25.1]
PSMB3 (103552960): proteasome subunit beta 3 [K02735; EC 3.4.25.1]
PSMB4 (103542653): proteasome subunit beta type-4 [K02736; EC 3.4.25.1]
PSMB5 (103556734): proteasome subunit beta 5 [K02737; EC 3.4.25.1]
PSMB6 (103560663): proteasome subunit beta 6 [K02738; EC 3.4.25.1]
PSMB7 (103558427): proteasome subunit beta 7 [K02739; EC 3.4.25.1]
PSMD2 (103554743): proteasome 26S subunit, non-ATPase 2 [K03028]
PSMD4 (103547658): proteasome 26S subunit, non-ATPase 4 [K03029]
PSMD14 (103558684): proteasome 26S subunit, non-ATPase 14 [K03030]
PSMD8 (103543017): proteasome 26S subunit, non-ATPase 8 [K03031]
PSMD1 (103557504): proteasome 26S subunit, non-ATPase 1 [K03032]
PSMD3 (103550168): proteasome 26S subunit, non-ATPase 3 [K03033]
PSMD12 (103548579): proteasome 26S subunit, non-ATPase 12 [K03035]
PSMD11 (103551830): proteasome 26S subunit, non-ATPase 11 [K03036]
PSMD6 (103559109): proteasome 26S subunit, non-ATPase 6 [K03037]
PSMD7 (103549830): proteasome 26S subunit, non-ATPase 7 [K03038]
PSMD13 (103568059): proteasome 26S subunit, non-ATPase 13 [K03039]
PSMC2 (103543475): proteasome 26S subunit, ATPase 2 [K03061]
PSMC1 (103549903): proteasome 26S subunit, ATPase 1 [K03062]
PSMC4 (103558851): proteasome 26S subunit, ATPase 4 [K03063]
PSMC6 (103566914): proteasome 26S subunit, ATPase 6 [K03064]
PSMC3 (103561115): proteasome 26S subunit, ATPase 3 [K03065]
PSMC5 (103549759): proteasome 26S subunit, ATPase 5 [K03066]
GSK3B (103547424): glycogen synthase kinase 3 beta [K03083; EC 2.7.11.26]
CSNK2A1 (103556912): casein kinase 2 alpha 1 [K03097; EC 2.7.11.1]
CSNK2A2 (103557853): casein kinase 2 alpha 2 [K03097; EC 2.7.11.1]
CSNK2B (103562479): casein kinase 2 beta [K03115]
TNF (103562469): tumor necrosis factor [K03156]
EIF2S1 (103562307): eukaryotic translation initiation factor 2 subunit alpha [K03237]
103540615: heat shock 70 kDa protein 1-like [K03283]
HSPA6 (103540859): heat shock protein family [K03283]
HSPA8 (103549908): heat shock protein family [K03283]
HSPA1L (103562493): heat shock protein family [K03283]
HSPA1B (103563286): heat shock protein family [K03283]
103566203: LOW QUALITY PROTEIN: heat shock cognate 71 kDa protein-like [K03283]
139077479: heat shock 70 kDa protein 1 [K03283]
ND1 (19019447): NADH dehydrogenase subunit 1 [K03878; EC 7.1.1.2]
ND2 (19019453): NADH dehydrogenase subunit 2 [K03879; EC 7.1.1.2]
ND3 (19019452): NADH dehydrogenase subunit 3 [K03880; EC 7.1.1.2]
ND4 (19019457): NADH dehydrogenase subunit 4 [K03881; EC 7.1.1.2]
ND4L (19019455): NADH dehydrogenase subunit 4L [K03882; EC 7.1.1.2]
ND5 (19019456): NADH dehydrogenase subunit 5 [K03883; EC 7.1.1.2]
ND6 (19019458): NADH dehydrogenase subunit 6 [K03884; EC 7.1.1.2]
NDUFS1 (103556536): NADH:ubiquinone oxidoreductase core subunit S1 [K03934; EC 7.1.1.2]
NDUFS2 (103559989): NADH:ubiquinone oxidoreductase core subunit S2 [K03935; EC 7.1.1.2]
NDUFS3 (103561111): NADH:ubiquinone oxidoreductase core subunit S3 [K03936; EC 7.1.1.2]
NDUFS4 (103558133): NADH:ubiquinone oxidoreductase subunit S4 [K03937]
NDUFS5 (103551236): NADH:ubiquinone oxidoreductase subunit S5 [K03938]
NDUFS6 (103562147): NADH dehydrogenase (ubiquinone) Fe-S protein 6 [K03939]
NDUFS7 (103544273): NADH:ubiquinone oxidoreductase core subunit S7 [K03940; EC 7.1.1.2]
NDUFS8 (103543618): NADH:ubiquinone oxidoreductase core subunit S8 [K03941; EC 7.1.1.2]
NDUFV1 (103543520): NADH:ubiquinone oxidoreductase core subunit V1 [K03942; EC 7.1.1.2]
NDUFV2 (103554157): NADH:ubiquinone oxidoreductase core subunit V2 [K03943; EC 7.1.1.2]
NDUFV3 (103543621): NADH:ubiquinone oxidoreductase subunit V3 [K03944]
NDUFA1 (103542030): NADH:ubiquinone oxidoreductase subunit A1 [K03945]
NDUFA2 (103548020): NADH:ubiquinone oxidoreductase subunit A2 [K03946]
NDUFA3 (103556206): NADH:ubiquinone oxidoreductase subunit A3 [K03947]
COXFA4 (103550197): NDUFA4, mitochondrial complex associated [K03948]
COXFA4L2 (103559793): NDUFA4, mitochondrial complex associated like 2 [K03948]
139077041: NADH dehydrogenase (ubiquinone) 1 alpha subcomplex subunit 4 [K03948]
NDUFA5 (103560647): NADH:ubiquinone oxidoreductase subunit A5 [K03949]
NDUFA6 (103541993): NADH:ubiquinone oxidoreductase subunit A6 [K03950]
NDUFA7 (103543131): NADH:ubiquinone oxidoreductase subunit A7 [K03951]
NDUFA8 (103555436): NADH:ubiquinone oxidoreductase subunit A8 [K03952]
NDUFA9 (103557841): NADH:ubiquinone oxidoreductase subunit A9 [K03953]
NDUFA10 (103542864): NADH:ubiquinone oxidoreductase subunit A10 [K03954]
NDUFAB1 (103562661): NADH:ubiquinone oxidoreductase subunit AB1 [K03955]
NDUFA11 (139083803): NADH dehydrogenase (ubiquinone) 1 alpha subcomplex subunit 11 [K03956]
NDUFB1 (103557592): NADH:ubiquinone oxidoreductase subunit B1 [K03957]
NDUFB2 (103555337): NADH:ubiquinone oxidoreductase subunit B2 [K03958]
NDUFB3 (103565995): NADH:ubiquinone oxidoreductase subunit B3 [K03959]
NDUFB4 (103547430): NADH:ubiquinone oxidoreductase subunit B4 [K03960]
NDUFB5 (103551266): NADH:ubiquinone oxidoreductase subunit B5 [K03961]
NDUFB6 (103550255): NADH:ubiquinone oxidoreductase subunit B6 [K03962]
NDUFB7 (103565662): NADH:ubiquinone oxidoreductase subunit B7 [K03963]
NDUFB8 (103562516): NADH:ubiquinone oxidoreductase subunit B8 [K03964]
NDUFB9 (103562831): NADH:ubiquinone oxidoreductase subunit B9 [K03965]
NDUFB10 (103540170): NADH:ubiquinone oxidoreductase subunit B10 [K03966]
NDUFC1 (103549007): NADH:ubiquinone oxidoreductase subunit C1 [K03967]
NDUFC2 (103553808): NADH:ubiquinone oxidoreductase subunit C2 [K03968]
C1QA (103541873): complement C1q A chain [K03986]
C1QB (103541871): complement C1q B chain [K03987]
C1QC (103541872): complement C1q C chain [K03988]
C5 (103550423): complement C5 [K03994]
C6 (103562165): complement component C6 [K03995]
C7 (103555079): complement component C7 isoform X1 [K03996]
C8A (103564394): complement component C8 alpha chain isoform X1 [K03997]
C8B (103564395): complement component C8 beta chain isoform X1 [K03998]
C9 (103555217): complement component C9 isoform X1 [K04000]
PRKACB (103557289): protein kinase cAMP-activated catalytic subunit beta [K04345; EC 2.7.11.11]
PRKACA (103565953): protein kinase cAMP-activated catalytic subunit alpha [K04345; EC 2.7.11.11]
PPP3CB (103549452): protein phosphatase 3 catalytic subunit beta [K04348; EC 3.1.3.16]
PPP3CA (103552390): protein phosphatase 3 catalytic subunit alpha [K04348; EC 3.1.3.16]
PPP3CC (103552773): protein phosphatase 3 catalytic subunit gamma [K04348; EC 3.1.3.16]
MAPK3 (103547261): mitogen-activated protein kinase 3 [K04371; EC 2.7.11.24]
MAPK1 (103562408): mitogen-activated protein kinase 1 [K04371; EC 2.7.11.24]
ATF4 (103565289): activating transcription factor 4 [K04374]
IL1A (103559673): interleukin 1 alpha [K04383]
103552260: ras-related C3 botulinum toxin substrate 1-like [K04392]
RAC1 (103555780): ras-related C3 botulinum toxin substrate 1 isoform X1 [K04392]
CASP9 (103565016): caspase 9 [K04399; EC 3.4.22.62]
MAPK8 (103549414): mitogen-activated protein kinase 8 [K04440; EC 2.7.11.24]
MAPK10 (103553980): mitogen-activated protein kinase 10 [K04440; EC 2.7.11.24]
MAPK9 (103567629): mitogen-activated protein kinase 9 [K04440; EC 2.7.11.24]
MAPK12 (103559485): mitogen-activated protein kinase 12 [K04441; EC 2.7.11.24]
MAPK11 (103559491): mitogen-activated protein kinase 11 [K04441; EC 2.7.11.24]
MAPK13 (103563198): mitogen-activated protein kinase 13 [K04441; EC 2.7.11.24]
MAPK14 (103565534): mitogen-activated protein kinase 14 [K04441; EC 2.7.11.24]
ATF2 (103553756): activating transcription factor 2 [K04450]
DDIT3 (103559784): DNA damage inducible transcript 3 [K04452]
DDIT3 (139073286): DNA damage-inducible transcript 3 [K04452]
IL1B (103544835): interleukin 1 beta [K04519]
103545473: interleukin-1 beta-like [K04519]
139075665: interleukin-1 beta-like [K04519]
SOD1 (103567259): superoxide dismutase 1 [K04565; EC 1.15.1.1]
103559836: caspase-12-like [K04741; EC 3.4.22.-]
CACNA1B (103554173): calcium voltage-gated channel subunit alpha1 [K04849]
CACNA1C (103563810): voltage-dependent L-type calcium channel subunit alpha-1C isoform X1 [K04850]
CACNA1D (103560754): voltage-dependent L-type calcium channel subunit alpha-1D [K04851]
CACNA1F (103543955): calcium voltage-gated channel subunit alpha1 F [K04853]
CACNA1S (103565109): calcium voltage-gated channel subunit alpha1 S [K04857]
ITPR1 (103550297): inositol 1,4,5-trisphosphate receptor type 1 [K04958]
ITPR2 (103546630): inositol 1,4,5-trisphosphate receptor type 2 [K04959]
103548182: inositol 1 [K04959]
ITPR3 (103564724): inositol 1,4,5-trisphosphate receptor type 3 [K04960]
RYR1 (103541052): ryanodine receptor 1 [K04961]
RYR2 (103554178): ryanodine receptor 2 [K04962]
RYR3 (103548546): ryanodine receptor 3 [K04963]
GRIN1 (103563588): glutamate ionotropic receptor NMDA type subunit 1 [K05208]
GRIN2A (103555146): glutamate ionotropic receptor NMDA type subunit 2A [K05209]
GRIN2B (103549904): glutamate ionotropic receptor NMDA type subunit 2B [K05210]
GRIN2C (103546604): glutamate ionotropic receptor NMDA type subunit 2C [K05211]
GRIN2D (103541380): glutamate ionotropic receptor NMDA type subunit 2D [K05212]
GRIN3A (103552461): glutamate ionotropic receptor NMDA type subunit 3A [K05213]
GRIN3B (139084055): glutamate receptor ionotropic, NMDA 3B isoform X1 [K05214]
IL6 (103561141): interleukin 6 [K05405]
PRNP (103550738): prion protein [K05634]
LAMC1 (103552121): laminin subunit gamma 1 [K05635]
FYN (103547543): FYN proto-oncogene, Src family tyrosine kinase [K05703; EC 2.7.10.2]
VDAC1 (103566485): voltage dependent anion channel 1 [K05862]
103540840: ADP/ATP translocase 3-like [K05863]
SLC25A6 (103545106): ADP/ATP translocase 3-like [K05863]
SLC25A5 (103546139): ADP\/ATP translocase 2 [K05863]
SLC25A4 (103549138): solute carrier family 25 member 4 [K05863]
SLC25A31 (103562821): solute carrier family 25 member 31 [K05863]
CREB1 (103548908): cAMP responsive element binding protein 1 [K05870]
PRKCD (103546514): protein kinase C delta type isoform X1 [K06068; EC 2.7.11.13]
PPP3R1 (103548960): protein phosphatase 3 regulatory subunit B, alpha [K06268]
PPP3R2 (103552460): protein phosphatase 3 regulatory subunit B, beta [K06268]
CAV1 (103561370): caveolin 1 [K06278]
NCAM2 (103557401): neural cell adhesion molecule 2 [K06491]
NCAM1 (103559000): neural cell adhesion molecule 1 [K06491]
PSMD9 (103541280): proteasome 26S subunit, non-ATPase 9 [K06693]
TUBA8 (103541363): tubulin alpha 8 [K07374]
103546021: tubulin alpha-3 chain-like isoform X1 [K07374]
TUBAL3 (103548881): tubulin alpha like 3 [K07374]
103549035: tubulin alpha-3 chain [K07374]
103552206: tubulin alpha-1C chain [K07374]
TUBA1A (103552209): tubulin alpha-1A chain [K07374]
103552226: tubulin alpha-1C chain-like [K07374]
TUBA4A (103557442): tubulin alpha 4a [K07374]
103557443: tubulin alpha-1D chain [K07374]
103567863: tubulin alpha-3 chain-like [K07374]
TUBB3 (103541425): tubulin beta-3 chain-like [K07375]
TUBB4A (103542209): tubulin beta chain-like [K07375]
TUBB2A (103542902): tubulin beta-2A chain [K07375]
103556319: tubulin beta-2B chain [K07375]
TUBB6 (103557184): tubulin beta 6 class V [K07375]
TUBB4B (103563572): tubulin beta chain [K07375]
TUBB1 (103565407): tubulin beta 1 class VI [K07375]
TUBB (103567168): tubulin beta class I [K07375]
RAC2 (103564464): ras-related C3 botulinum toxin substrate 2 (rho family, small GTP binding protein Rac2) [K07860]
CYBA (139082500): cytochrome b-245, alpha polypeptide [K08009]
NCF2 (103552012): neutrophil cytosolic factor 2 [K08010]
NCF1 (103556000): neutrophil cytosolic factor 1 [K08011]
NCF4 (103559912): neutrophil cytosolic factor 4 [K08012]
103547975: cytochrome c [K08738]
CYCS (103561978): cytochrome c [K08738]
EIF2AK3 (103549985): eukaryotic translation initiation factor 2 alpha kinase 3 [K08860; EC 2.7.11.1]
CREB5 (103549491): cyclic AMP-responsive element-binding protein 5 isoform X11 [K09047]
CREB5 (103549839): cAMP responsive element binding protein 5 [K09047]
CREB3L3 (103545804): cyclic AMP-responsive element-binding protein 3-like protein 3 [K09048]
CREB3L4 (103555399): cAMP responsive element binding protein 3 like 4 [K09048]
CREB3 (103560297): cAMP responsive element binding protein 3 [K09048]
CREB3L2 (103564266): cAMP responsive element binding protein 3 like 2 [K09048]
CREB3L1 (103566499): cAMP responsive element binding protein 3 like 1 [K09048]
ATF6B (103563297): activating transcription factor 6 beta [K09049]
EGR1 (103551354): early growth response 1 [K09203]
HSPA5 (103552124): heat shock protein family [K09490; EC 5.6.1.10]
STIP1 (103542357): stress-induced-phosphoprotein 1 [K09553]
PPIF (103548120): peptidylprolyl isomerase F [K09565; EC 5.2.1.8]
KIF5C (103558759): kinesin heavy chain [K10396; EC 5.6.1.3]
KIF5A (103559780): kinesin heavy chain isoform X1 [K10396; EC 5.6.1.3]
KIF5B (103560162): kinesin-1 heavy chain isoform X1 [K10396; EC 5.6.1.3]
KLC4 (103548162): kinesin light chain 4 [K10407]
KLC2 (103559532): kinesin light chain 2 [K10407]
KLC1 (103563409): kinesin light chain 1 [K10407]
KLC3 (103567005): kinesin light chain 3 [K10407]
SEM1 (103557374): 26 proteasome complex subunit DSS1 [K10881]
SEM1 (103558350): SEM1, 26S proteasome complex subunit [K10881]
NDUFB11 (103540472): NADH:ubiquinone oxidoreductase subunit B11 [K11351]
NDUFA12 (103547291): NADH:ubiquinone oxidoreductase subunit A12 [K11352]
NDUFA13 (103561320): NADH:ubiquinone oxidoreductase subunit A13 [K11353]
CCL5 (103554508): C-C motif chemokine ligand 5 [K12499]
CAV2 (103561371): caveolin-2 [K12958]
CAV3 (103559029): caveolin-3 [K12959]
VDAC2 (103560633): voltage dependent anion channel 2 [K15040]
VDAC3 (103540389): voltage dependent anion channel 3 [K15041]
MCU (103557867): mitochondrial calcium uniporter [K20858]
CYBB (103540976): cytochrome b-245 heavy chain [K21421; EC 1.-.-.-]
